# CD79B
Organism: Homo sapiens
Evidence: text mining, prediction, high-throughput screens or automatic expansion of pathway diagrams; not curated as such by hand
Identifier: P40259
Protein name: B-cell antigen receptor complex-associated protein beta chain

Text-mined or predicted regulation:
Signalling regulators without a cited paper, each acts on CD79B: FER, SRC [Li2012]
EBF1 (Transcription factor COE1) induces transcription of CD79B [ENCODE-distal, ENCODE-proximal, ExTRI, GEREDB; PMID 9858563]
NFKB1 complex induces transcription of CD79B [ExTRI; PMID 15034025]
NFKB1+NFKB2 complex induces transcription of CD79B [ExTRI; PMID 15034025]
NFKB1+REL complex induces transcription of CD79B [ExTRI; PMID 15034025]
NFKB1+RELA complex induces transcription of CD79B [ExTRI; PMID 15034025]
NFKB1+RELB complex induces transcription of CD79B [ExTRI; PMID 15034025]
NFKB2 complex induces transcription of CD79B [ExTRI; PMID 15034025]
NFKB2+REL complex induces transcription of CD79B [ExTRI; PMID 15034025]
NFKB2+RELA complex induces transcription of CD79B [ExTRI; PMID 15034025]
NFKB2+RELB complex induces transcription of CD79B [ExTRI; PMID 15034025]
REL complex induces transcription of CD79B [ExTRI; PMID 15034025]
RELA complex induces transcription of CD79B [ExTRI; PMID 15034025]
RELA+RELB complex induces transcription of CD79B [ExTRI; PMID 15034025]
RELB complex induces transcription of CD79B [ExTRI; PMID 15034025]
REL+RELA complex induces transcription of CD79B [ExTRI; PMID 15034025]
REL+RELB complex induces transcription of CD79B [ExTRI; PMID 15034025]
TCF3 (Transcription factor E2-alpha) induces transcription of CD79B [ExTRI; PMID 11994467]
Transcription factors without a cited paper, each regulates transcription of CD79B: BCL11A, CHD2, CTCF, E2F6, EP300, JUND, MAX, POLR3A, POU2F2, SP1, SPI1, TCF12, YY1, ZEB1 [ENCODE-distal]; CEBPA [PAZAR, DoRothEA confidence D]; ETS1, POU2F1 [RegNetwork, TRED, DoRothEA confidence D]
Phosphorylation at Tyr196 by FER [Li2012]; SRC [Li2012]; BLK [Reactome]
Phosphorylation at Tyr207 by FER [Li2012]; SRC [Li2012]; BLK [Reactome]